# Carbon fixation in photosynthetic organisms - Bradyrhizobium yuanmingense CB1024
KEGG pathway byu00710
Organism: Bradyrhizobium yuanmingense CB1024 (Prokaryotes > Bacteria > Alphaproteobacteria > Hyphomicrobiales)
Derived from the reference map by orthology, which does not show that the pathway is active here.
Only part of this genome's gene assignments is listed here.
Class: Metabolism > Energy metabolism

C4-dicarboxylic acid cycle, NADP - malic enzyme type (module M00172, partly present)
1) Phosphoenolpyruvate => Oxaloacetate. Orthophosphate + Oxaloacetate <=> H2O + Phosphoenolpyruvate + CO2 (R00345, EC 4.1.1.31). Catalysed by phosphoenolpyruvate carboxylase: ppc (N2605_10430).
2) Oxaloacetate => (S)-Malate. Reaction R00343.
3) (S)-Malate <=> Pyruvate + CO2. Reaction R00216.
4) Pyruvate => Phosphoenolpyruvate. ATP + Pyruvate + Orthophosphate <=> AMP + Phosphoenolpyruvate + Diphosphate (R00206, EC 2.7.9.1). Catalysed by pyruvate, orthophosphate dikinase: ppdK (N2605_05895).

Further reactions
3-Phospho-D-glyceroyl phosphate => D-Glyceraldehyde 3-phosphate. D-Glyceraldehyde 3-phosphate + Orthophosphate + NAD+ <=> 3-Phospho-D-glyceroyl phosphate + NADH + H+ (R01061, EC 1.2.1.12). Catalysed by glyceraldehyde 3-phosphate dehydrogenase (phosphorylating): gap (N2605_29480).
D-Glyceraldehyde 3-phosphate <=> Glycerone phosphate (R01015, EC 5.3.1.1). Catalysed by triosephosphate isomerase (TIM): tpiA (N2605_18215).
D-Ribose 5-phosphate <=> D-Ribulose 5-phosphate (R01056, EC 5.3.1.6). Catalysed by ribose 5-phosphate isomerase A: rpiA (N2605_13195).
